A KEGG organism pathway
Organism: Mycoplasma leachii PG50 (Prokaryotes > Bacteria > Mycoplasmatota > Mycoplasma)
Genes are placed on KEGG's reference pathway by orthology. The organism may not use every step.

[Genes]
* secY (MSB_A0695): preprotein translocase, SecY subunit [K03076]
* secG (MSB_A0144): preprotein translocase, SecG subunit [K03075]
* MSB_A0512: putative membrane protein [K12257]
* yidC (MSB_A0929): membrane protein insertase, YidC/Oxa1 family [K03217]
* secA (MSB_A0084): preprotein translocase, SecA subunit [K03070; EC 7.4.2.8]
* ffh (MSB_A0569): signal recognition particle protein [K03106; EC 3.6.5.4]
* srpB (MSB_A0006): Bacterial signal recognition particle RNA [K01983]
* ftsY (MSB_A0494): signal recognition particle-docking protein FtsY [K03110]
* MSB_A0408: putative signal peptidase II [K03101; EC 3.4.23.36]

This pathway is Protein export - Mycoplasma leachii PG50.
KEGG pathway mlc03060
Class: Genetic Information Processing > Folding, sorting and degradation
